Organism: Vanilla planifolia
Source: MapMan bin assignment (PLAZA 5.0)

Monomeric (13):
HPP92_010010, HPP92_015009, HPP92_024551, HPP92_003248, HPP92_022802, HPP92_026408, HPP92_003250, HPP92_009997, HPP92_018111, HPP92_023770, HPP92_026409, HPP92_015992, HPP92_015010

MapMan bin: Protein homeostasis > ubiquitin-proteasome system > ubiquitin-fold protein conjugation > ubiquitin conjugation (ubiquitylation) > ubiquitin-ligase E3 activities > HECT-type E3 ligase activities
Identifier: 19.2.2.1.4.1
Parent bin: Protein homeostasis > ubiquitin-proteasome system > ubiquitin-fold protein conjugation > ubiquitin conjugation (ubiquitylation) > ubiquitin-ligase E3 activities
Child terms with annotated genes: Protein homeostasis > ubiquitin-proteasome system > ubiquitin-fold protein conjugation > ubiquitin conjugation (ubiquitylation) > ubiquitin-ligase E3 activities > HECT-type E3 ligase activities > monomeric E3 ubiquitin ligase (HECT) (13)
